Menaquinone biosynthesis in Daphnia pulicaria

Class: Quinol/quinone metabolism. Proteins placed by automatic annotation (unreviewed entries).

Other members. Genes: EOG090X094T (A0A4Y7MYA2)
